Pathway: Terpenoid backbone biosynthesis - Roseobacter denitrificans
KEGG pathway rde00900
Organism: Roseobacter denitrificans (Prokaryotes > Bacteria > Alphaproteobacteria > Roseobacter)
The steps and any description are KEGG's general ones. This genome's genes are matched to them by orthology.
Class: Metabolism > Metabolism of terpenoids and polyketides

## C10-C20 isoprenoid biosynthesis, bacteria (module M00364, complete in this genome)
Step 1: Dimethylallyl diphosphate + Isopentenyl diphosphate => Geranyl diphosphate. Dimethylallyl diphosphate + Isopentenyl diphosphate <=> Diphosphate + Geranyl diphosphate (R01658, EC 2.5.1.1). Catalysed by farnesyl diphosphate synthase: ispA (RD1_0549); geranylgeranyl diphosphate synthase, type II: crtE (RD1_0114).
Step 2: Geranyl diphosphate + Isopentenyl diphosphate => trans,trans-Farnesyl diphosphate. Geranyl diphosphate + Isopentenyl diphosphate <=> Diphosphate + trans,trans-Farnesyl diphosphate (R02003, EC 2.5.1.10). Catalysed by farnesyl diphosphate synthase: ispA; geranylgeranyl diphosphate synthase, type II: crtE.
Step 3: trans,trans-Farnesyl diphosphate + Isopentenyl diphosphate => Geranylgeranyl diphosphate. trans,trans-Farnesyl diphosphate + Isopentenyl diphosphate <=> Diphosphate + Geranylgeranyl diphosphate (R02061, EC 2.5.1.29). Catalysed by geranylgeranyl diphosphate synthase, type II: crtE.

## C5 isoprenoid biosynthesis, non-mevalonate pathway (module M00096, partly present)
Step 1: D-Glyceraldehyde 3-phosphate + Pyruvate <=> 1-Deoxy-D-xylulose 5-phosphate. Pyruvate + D-Glyceraldehyde 3-phosphate <=> 1-Deoxy-D-xylulose 5-phosphate + CO2 (R05636, EC 2.2.1.7). Catalysed by 1-deoxy-D-xylulose-5-phosphate synthase: dxs (RD1_0101), dxs (RD1_0548).
Step 2: 1-Deoxy-D-xylulose 5-phosphate => 2-C-Methyl-D-erythritol 4-phosphate. 2-C-Methyl-D-erythritol 4-phosphate + NADP+ <=> 1-Deoxy-D-xylulose 5-phosphate + NADPH + H+ (R05688, EC 1.1.1.267). Catalysed by 1-deoxy-D-xylulose-5-phosphate reductoisomerase: dxr (RD1_2590).
Step 3: 2-C-Methyl-D-erythritol 4-phosphate => 4-(Cytidine 5'-diphospho)-2-C-methyl-D-erythritol. Reaction R05633. No gene is listed for this step.
Step 4: 4-(Cytidine 5'-diphospho)-2-C-methyl-D-erythritol => 2-Phospho-4-(cytidine 5'-diphospho)-2-C-methyl-D-erythritol. 4-(Cytidine 5'-diphospho)-2-C-methyl-D-erythritol + ATP <=> 2-Phospho-4-(cytidine 5'-diphospho)-2-C-methyl-D-erythritol + ADP (R05634, EC 2.7.1.148). Catalysed by 4-diphosphocytidyl-2-C-methyl-D-erythritol kinase: ispE (RD1_3402).
Step 5: 2-Phospho-4-(cytidine 5'-diphospho)-2-C-methyl-D-erythritol => 2-C-Methyl-D-erythritol 2,4-cyclodiphosphate. 2-Phospho-4-(cytidine 5'-diphospho)-2-C-methyl-D-erythritol <=> 2-C-Methyl-D-erythritol 2,4-cyclodiphosphate + CMP (R05637, EC 4.6.1.12). Catalysed by 2-C-methyl-D-erythritol 2,4-cyclodiphosphate synthase: ispF (RD1_2767).
Step 6: 2-C-Methyl-D-erythritol 2,4-cyclodiphosphate => 1-Hydroxy-2-methyl-2-butenyl 4-diphosphate. 2-C-Methyl-D-erythritol 2,4-cyclodiphosphate + 2 Reduced ferredoxin <=> 1-Hydroxy-2-methyl-2-butenyl 4-diphosphate + H2O + 2 Oxidized ferredoxin (R08689, EC 1.17.7.1). Catalysed by (E)-4-hydroxy-3-methylbut-2-enyl-diphosphate synthase: ispG (RD1_2825). Alternatively: 1-Hydroxy-2-methyl-2-butenyl 4-diphosphate + H2O + Oxidized flavodoxin <=> 2-C-Methyl-D-erythritol 2,4-cyclodiphosphate + Reduced flavodoxin (R10859, EC 1.17.7.3). Catalysed by (E)-4-hydroxy-3-methylbut-2-enyl-diphosphate synthase: ispG.
Step 7: 1-Hydroxy-2-methyl-2-butenyl 4-diphosphate => Isopentenyl diphosphate. 1-Hydroxy-2-methyl-2-butenyl 4-diphosphate + 2 Reduced ferredoxin + 2 H+ <=> Isopentenyl diphosphate + 2 Oxidized ferredoxin + H2O (R05884, EC 1.17.7.4). Catalysed by 4-hydroxy-3-methylbut-2-en-1-yl diphosphate reductase: ispH (RD1_1355).
Step 8: Isopentenyl diphosphate <=> Dimethylallyl diphosphate (R01123, EC 5.3.3.2). Catalysed by isopentenyl-diphosphate Delta-isomerase: idi (RD1_0147).

## Further reactions
* Acetyl-CoA <=> Acetoacetyl-CoA. 2 Acetyl-CoA <=> CoA + Acetoacetyl-CoA (R00238, EC 2.3.1.9). Catalysed by acetyl-CoA C-acetyltransferase: bktB (RD1_0201), phbA (RD1_3394), RD1_0025, fadA (RD1_3972).
* 1-Hydroxy-2-methyl-2-butenyl 4-diphosphate => Dimethylallyl diphosphate. Dimethylallyl diphosphate + 2 Oxidized ferredoxin + H2O <=> 1-Hydroxy-2-methyl-2-butenyl 4-diphosphate + 2 Reduced ferredoxin + 2 H+ (R08210, EC 1.17.7.4). Catalysed by 4-hydroxy-3-methylbut-2-en-1-yl diphosphate reductase: ispH.
* trans,trans-Farnesyl diphosphate => di-trans,poly-cis-Undecaprenyl diphosphate. trans,trans-Farnesyl diphosphate + 8 Isopentenyl diphosphate <=> di-trans,poly-cis-Undecaprenyl diphosphate + 8 Diphosphate (R06447, EC 2.5.1.31). Catalysed by undecaprenyl diphosphate synthase: uppS (RD1_2587).
* trans,trans-Farnesyl diphosphate => all-trans-Octaprenyl diphosphate. trans,trans-Farnesyl diphosphate + 5 Isopentenyl diphosphate <=> all-trans-Octaprenyl diphosphate + 5 Diphosphate (R09248, EC 2.5.1.90). Catalysed by octaprenyl-diphosphate synthase: ispB (RD1_3401).
* Geranylgeranyl diphosphate => Phytyl diphosphate. Geranylgeranyl diphosphate + 3 H+ + 3 NADPH <=> Phytyl diphosphate + 3 NADP+ (R02063, EC 1.3.1.83). Catalysed by geranylgeranyl diphosphate/geranylgeranyl-bacteriochlorophyllide a reductase: bchP (RD1_0146).

## Modules complete in this genome
* C10-C20 isoprenoid biosynthesis, bacteria (M00364)
